Organism: Nocardia mexicana. Proteins placed by automatic annotation (unreviewed entries).

Sub-pathway: (S)-tetrahydrodipicolinate from L-aspartate
Step 1 of 4: aspartate kinase (EC 2.7.2.4). Genes: DFR68_118113 (A0A370GPQ6)
  L-aspartate + ATP = 4-phospho-L-aspartate + ADP [RHEA:23776]
Step 2 of 4: aspartate-semialdehyde dehydrogenase (EC 1.2.1.11). Genes: asd (DFR68_118114, A0A370GND3)
  L-aspartate 4-semialdehyde + phosphate + NADP(+) = 4-phospho-L-aspartate + NADPH + H(+) [RHEA:24284]
Step 3 of 4: 4-hydroxy-tetrahydrodipicolinate synthase (EC 4.3.3.7). Genes: dapA (DFR68_12334, A0A370GGW6), dapA (DFR68_104485, A0A370H6G4)
  L-aspartate 4-semialdehyde + pyruvate = (2S,4S)-4-hydroxy-2,3,4,5-tetrahydrodipicolinate + H2O + H(+) [RHEA:34171]
Step 4 of 4: 4-hydroxy-tetrahydrodipicolinate reductase (EC 1.17.1.8). Genes: dapB (DFR68_12353, A0A370GHT2)
  (S)-2,3,4,5-tetrahydrodipicolinate + NADP(+) + H2O = (2S,4S)-4-hydroxy-2,3,4,5-tetrahydrodipicolinate + NADPH + H(+) [RHEA:35331]
  (S)-2,3,4,5-tetrahydrodipicolinate + NAD(+) + H2O = (2S,4S)-4-hydroxy-2,3,4,5-tetrahydrodipicolinate + NADH + H(+) [RHEA:35323]

Sub-pathway: LL-2,6-diaminopimelate from (S)-tetrahydrodipicolinate (succinylase route)
Step 1 of 3: 2,3,4,5-tetrahydropyridine-2,6-dicarboxylate N-succinyltransferase (EC 2.3.1.117). Genes: dapD (DFR68_103404, A0A370H9C8)
  (S)-2,3,4,5-tetrahydrodipicolinate + succinyl-CoA + H2O = (S)-2-succinylamino-6-oxoheptanedioate + CoA [RHEA:17325]

Sub-pathway: DL-2,6-diaminopimelate from LL-2,6-diaminopimelate
Step 1 of 1: diaminopimelate epimerase (EC 5.1.1.7). Genes: dapF (DFR68_12631, A0A370GKM6)
  (2S,6S)-2,6-diaminopimelate = meso-2,6-diaminopimelate [RHEA:15393]

Sub-pathway: L-lysine from DL-2,6-diaminopimelate
Step 1 of 1: diaminopimelate decarboxylase (EC 4.1.1.20). Genes: lysA (DFR68_12529, A0A370GJR5), lysA (DFR68_102790, A0A370HDU8)
  meso-2,6-diaminopimelate + H(+) = L-lysine + CO2 [RHEA:15101]

Pathway: L-lysine biosynthesis via DAP pathway (amino-acid biosynthesis) in Nocardia mexicana.
